# Vitamin B6 metabolism - Olleya aquimaris
KEGG pathway oaq00750
Organism: Olleya aquimaris (Prokaryotes > Bacteria > Bacteroidota > Olleya)
Projected from a reference pathway through KEGG orthologs, so not all of it need apply to this organism.
Class: Metabolism > Metabolism of cofactors and vitamins

## Reactions
- 2-Oxo-3-hydroxy-4-phosphobutanoate <=> O-Phospho-4-hydroxy-L-threonine. O-Phospho-4-hydroxy-L-threonine + 2-Oxoglutarate <=> 2-Oxo-3-hydroxy-4-phosphobutanoate + L-Glutamate (R05085, EC 2.6.1.52). Catalysed by phosphoserine aminotransferase: DZC78_01625.
- 3-Amino-2-oxopropyl phosphate => Pyridoxine phosphate. 3-Amino-2-oxopropyl phosphate + 1-Deoxy-D-xylulose 5-phosphate <=> Pyridoxine phosphate + Orthophosphate + 2 H2O (R05838, EC 2.6.99.2). Catalysed by pyridoxine 5-phosphate synthase: DZC78_07965.
- Pyridoxine phosphate => Pyridoxal phosphate. Pyridoxine phosphate + Oxygen <=> Hydrogen peroxide + Pyridoxal phosphate (R00278, EC 1.4.3.5). Catalysed by pyridoxamine 5'-phosphate oxidase: pdxH (DZC78_01385).
- O-Phospho-4-hydroxy-L-threonine => 4-Hydroxy-L-threonine. O-Phospho-4-hydroxy-L-threonine + H2O <=> 4-Hydroxy-L-threonine + Orthophosphate (R05086, EC 4.2.3.1). Catalysed by threonine synthase: DZC78_00815.
- Pyridoxine <=> Pyridoxal. Pyridoxine + Oxygen <=> Pyridoxal + Hydrogen peroxide (R01711, EC 1.4.3.5). Catalysed by pyridoxamine 5'-phosphate oxidase: pdxH.
- Pyridoxamine phosphate => Pyridoxal phosphate. Pyridoxamine phosphate + H2O + Oxygen <=> Pyridoxal phosphate + Ammonia + Hydrogen peroxide (R00277, EC 1.4.3.5). Catalysed by pyridoxamine 5'-phosphate oxidase: pdxH.
- Pyridoxamine <=> Pyridoxal. Pyridoxamine + H2O + Oxygen <=> Pyridoxal + Ammonia + Hydrogen peroxide (R01710, EC 1.4.3.5). Catalysed by pyridoxamine 5'-phosphate oxidase: pdxH.
